A KEGG organism pathway
Organism: Streptomyces phaeoluteigriseus (Prokaryotes > Bacteria > Actinomycetota > Streptomyces)
Genes are placed on KEGG's reference pathway by orthology. The organism may not use every step.

[Genes]
* NFX46_33480: glycoside hydrolase [K01186; EC 3.2.1.18]
* NFX46_11960: DUF4981 domain-containing protein [K01190; EC 3.2.1.23]
* NFX46_22270: DUF4981 domain-containing protein [K01190; EC 3.2.1.23]
* NFX46_10270: DUF4981 domain-containing protein [K01190; EC 3.2.1.23]
* NFX46_10985: DUF4981 domain-containing protein [K01190; EC 3.2.1.23]
* NFX46_18070: beta-N-acetylhexosaminidase [K12373; EC 3.2.1.52]
* NFX46_35600: beta-N-acetylhexosaminidase [K12373; EC 3.2.1.52]
* NFX46_04575: family 20 glycosylhydrolase [K12373; EC 3.2.1.52]
* NFX46_11995: glycosyl hydrolase-related protein [K01191; EC 3.2.1.24]
* NFX46_09615: glycoside hydrolase family 2 protein [K01192; EC 3.2.1.25]

The pathway described above: Other glycan degradation - Streptomyces phaeoluteigriseus
KEGG pathway sphw00511
Class: Metabolism > Glycan biosynthesis and metabolism
